S-adenosyl-L-methionine biosynthesis in Granulicella tundricola MP5ACTX9

Class: Amino-acid biosynthesis. Proteins placed by automatic annotation (unreviewed entries).

Sub-pathway: S-adenosyl-L-methionine from L-methionine
Step 1 of 1: methionine adenosyltransferase (EC 2.5.1.6). Genes: metK (AciX9_0753, E8X0F9)
  L-methionine + ATP + H2O = S-adenosyl-L-methionine + phosphate + diphosphate [RHEA:21080]
